Coenzyme A biosynthesis in Succinatimonas hippei YIT 12066

Class: Cofactor biosynthesis. Proteins placed by automatic annotation (unreviewed entries).

Sub-pathway: CoA from (R)-pantothenate
Step 1 of 5: pantothenate kinase (EC 2.7.1.33). Genes: coaA (HMPREF9444_00439, E8LIC4)
  (R)-pantothenate + ATP = (R)-4'-phosphopantothenate + ADP + H(+) [RHEA:16373]
Step 3 of 5: phosphopantothenoylcysteine decarboxylase (EC 4.1.1.36); phosphopantothenate--cysteine ligase (CTP) (EC 6.3.2.5). Genes: coaBC (HMPREF9444_01118, E8LK81)
  N-[(R)-4-phosphopantothenoyl]-L-cysteine + H(+) = (R)-4'-phosphopantetheine + CO2 [RHEA:16793]
  (R)-4'-phosphopantothenate + L-cysteine + CTP = N-[(R)-4-phosphopantothenoyl]-L-cysteine + CMP + diphosphate + H(+) [RHEA:19397]
Step 4 of 5: pantetheine-phosphate adenylyltransferase (EC 2.7.7.3). Genes: coaD (HMPREF9444_01103, E8LK66)
  (R)-4'-phosphopantetheine + ATP + H(+) = 3'-dephospho-CoA + diphosphate [RHEA:19801]
Step 5 of 5: dephospho-CoA kinase (EC 2.7.1.24). Genes: coaE (HMPREF9444_00674, E8LJ01)
  3'-dephospho-CoA + ATP = ADP + CoA + H(+) [RHEA:18245]
